# Ribosome - Galleria mellonella (greater wax moth)
KEGG pathway gmw03010
Organism: Galleria mellonella (greater wax moth) (Eukaryotes > Animals > Insects > Lepidoptera)
The steps and any description are KEGG's general ones. This genome's genes are matched to them by orthology.
Only part of this genome's gene assignments is listed here.
Class: Genetic Information Processing > Translation

## Genes
- 128202378: 5S ribosomal RNA [K01981]
- 128200360: 5.8S ribosomal RNA [K01986]
- mRpL1 (113518888): large subunit ribosomal protein L1 [K02863]
- mRpL10 (113516933): large subunit ribosomal protein L10 [K02864]
- RpL10Ab (113522460): large subunit ribosomal protein L10Ae [K02865]
- RpL10 (113520952): large subunit ribosomal protein L10e [K02866]
- mRpL11 (113519732): large subunit ribosomal protein L11 [K02867]
- RpL11 (113515970): large subunit ribosomal protein L11e [K02868]
- RpL12 (113521639): large subunit ribosomal protein L12e [K02870]
- RpL13A (113515940): large subunit ribosomal protein L13Ae [K02872]
- RpL13 (113518099): large subunit ribosomal protein L13e [K02873]
- mRpL14 (113512942): large subunit ribosomal protein L14 [K02874]
- RpL14 (113520955): large subunit ribosomal protein L14e [K02875]
- mRpL15 (113516803): large subunit ribosomal protein L15 [K02876]
- RpL15 (113518788): large subunit ribosomal protein L15e [K02877]
- mRpL16 (113517500): large subunit ribosomal protein L16 [K02878]
- mRpL17 (113512813): large subunit ribosomal protein L17 [K02879]
- mRpL18 (113515072): large subunit ribosomal protein L18 [K02881]
- RpL18A (113509936): large subunit ribosomal protein L18Ae [K02882]
- RpL18 (113521415): large subunit ribosomal protein L18e [K02883]
- RpL19 (113518112): large subunit ribosomal protein L19e [K02885]
- mRpL2 (113510866): large subunit ribosomal protein L2 [K02886]
- mRpL21 (113520186): large subunit ribosomal protein L21 [K02888]
- mRpL22 (113523575): large subunit ribosomal protein L22 [K02890]
- RpL22 (113511631): large subunit ribosomal protein L22e [K02891]
- mRpL23 (113510725): large subunit ribosomal protein L23 [K02892]
- RpL23A (113517625): large subunit ribosomal protein L23Ae [K02893]
- RpL23 (113511446): large subunit ribosomal protein L23e [K02894]
- mRpL24 (113510910): large subunit ribosomal protein L24 [K02895]
- RpL26 (113509617): large subunit ribosomal protein L26e [K02898]
- mRpL27 (113509098): large subunit ribosomal protein L27 [K02899]
- RpL27A (113520007): large subunit ribosomal protein L27Ae [K02900]
- RpL27 (113520568): large subunit ribosomal protein L27e [K02901]
- mRpL28 (113523371): large subunit ribosomal protein L28 [K02902]
- RpL28 (113509549): large subunit ribosomal protein L28e [K02903]
- RpL29 (113511221): large subunit ribosomal protein L29e [K02905]
- mRpL3 (113516661): large subunit ribosomal protein L3 [K02906]
- mRpL30 (113522793): large subunit ribosomal protein L30 [K02907]
- RpL30 (113522565): large subunit ribosomal protein L30e [K02908]
- RpL31 (113523487): large subunit ribosomal protein L31e [K02910]
- mRpL32 (113515500): large subunit ribosomal protein L32 [K02911]
- RpL32 (113513102): large subunit ribosomal protein L32e [K02912]
- mRpL33 (113512924): large subunit ribosomal protein L33 [K02913]
- mRpL34 (113510601): large subunit ribosomal protein L34 [K02914]
- RpL34 (113516054): large subunit ribosomal protein L34e [K02915]
- mRpL35 (113514279): large subunit ribosomal protein L35 [K02916]
- RpL35A (113522682): large subunit ribosomal protein L35Ae [K02917]
- RpL35 (128202049): large subunit ribosomal protein L35e [K02918]
- RpL36 (113513327): large subunit ribosomal protein L36e [K02920]
- RpL37A (113516100): large subunit ribosomal protein L37Ae [K02921]
- RpL37-1 (113511719): 60S ribosomal protein L37 [K02922]
- 128200711: 60S ribosomal protein L37-like [K02922]
- RpL38 (113519218): large subunit ribosomal protein L38e [K02923]
- RpL39 (113523626): large subunit ribosomal protein L39e [K02924]
- RpL3 (113516820): large subunit ribosomal protein L3e [K02925]
- RpL40 (113512323): ubiquitin-60S ribosomal protein L40 [K02927]
- RpL36A (113512423): large subunit ribosomal protein L44e [K02929]
- RpL4 (113520898): large subunit ribosomal protein L4e [K02930]
- RpL6 (113514048): large subunit ribosomal protein L6e [K02934]
- mRpL12 (113512340): large subunit ribosomal protein L7/L12 [K02935]
- RpL7A (113522437): large subunit ribosomal protein L7Ae [K02936]
- RpL7 (113511005): large subunit ribosomal protein L7e [K02937]
- RpL8 (113522446): large subunit ribosomal protein L8e [K02938]
- mRpL9 (113519827): large subunit ribosomal protein L9 [K02939]
- RpL9 (113512338): large subunit ribosomal protein L9e [K02940]
- RpLP0 (113522585): large subunit ribosomal protein LP0 [K02941]
- RpLP1 (113522616): large subunit ribosomal protein LP1 [K02942]
- RpLP2 (113516335): large subunit ribosomal protein LP2 [K02943]
- RpS10b (113509173): small subunit ribosomal protein S10e [K02947]
- mRpS11 (113518168): small subunit ribosomal protein S11 [K02948]
- RpS11 (113522237): small subunit ribosomal protein S11e [K02949]
- mRpS12 (113511472): small subunit ribosomal protein S12 [K02950]
- RpS12 (113511040): small subunit ribosomal protein S12e [K02951]
- RpS13 (113509630): small subunit ribosomal protein S13e [K02953]
- mRpS14 (113522755): small subunit ribosomal protein S14 [K02954]
- RpS14 (113515427): small subunit ribosomal protein S14e [K02955]
- bonsai (113515082): small subunit ribosomal protein S15 [K02956]
- RpS15A (113517466): small subunit ribosomal protein S15Ae [K02957]
- RpS15 (113510652): small subunit ribosomal protein S15e [K02958]
- mRpS16 (113510508): small subunit ribosomal protein S16 [K02959]
- RpS16 (113512011): small subunit ribosomal protein S16e [K02960]
- mRpS17 (113521905): small subunit ribosomal protein S17 [K02961]
- RpS17 (113510635): small subunit ribosomal protein S17e [K02962]
- RpS18 (113516757): small subunit ribosomal protein S18e [K02964]
- mRpS2 (116413215): small subunit ribosomal protein S2 [K02967]
- RpS20 (113511070): small subunit ribosomal protein S20e [K02969]
- mRpS21 (113512608): small subunit ribosomal protein S21 [K02970]
- RpS21 (113518007): small subunit ribosomal protein S21e [K02971]
- RpS23 (113522475): small subunit ribosomal protein S23e [K02973]
- RpS24 (113511466): small subunit ribosomal protein S24e [K02974]
- RpS26 (113516065): small subunit ribosomal protein S26e [K02976]
- RpS27A (113509795): ubiquitin [K02977]
- RpS27 (113520367): small subunit ribosomal protein S27e [K02978]
- RpS28b (113521354): small subunit ribosomal protein S28e [K02979]
- RpS29 (113519729): small subunit ribosomal protein S29e [K02980]
- RpS2 (113523332): small subunit ribosomal protein S2e [K02981]
- RpS30 (113509656): FAU ubiquitin-like and ribosomal protein S30 [K02983]
- 128201537: FAU ubiquitin-like and ribosomal protein S30 [K02983]
- RpS3A (113514189): small subunit ribosomal protein S3Ae [K02984]
- RpS3 (113511999): small subunit ribosomal protein S3e [K02985]
- RpS4 (113516603): small subunit ribosomal protein S4e [K02987]
- mRpS5 (113519664): small subunit ribosomal protein S5 [K02988]
- RpS5 (113522758): small subunit ribosomal protein S5e [K02989]
- mRpS6 (113523621): small subunit ribosomal protein S6 [K02990]
- RpS6 (113510596): small subunit ribosomal protein S6e [K02991]
- mRpS7 (113512430): small subunit ribosomal protein S7 [K02992]
- RpS7 (113511009): small subunit ribosomal protein S7e [K02993]
- RpS8 (113522830): small subunit ribosomal protein S8e [K02995]
- mRpS9 (113521680): small subunit ribosomal protein S9 [K02996]
- RpS9 (113515748): small subunit ribosomal protein S9e [K02997]
- sta (113513299): small subunit ribosomal protein SAe [K02998]
- Rack1 (113516313): guanine nucleotide-binding protein subunit beta-like protein [K14753]
- 113509381: peptidyl-tRNA hydrolase ICT1 (large subunit ribosomal protein L58) [K15033; EC 3.1.1.29]
- 113514089: aurora kinase A-interacting protein (small subunit ribosomal protein S38) [K16830]
- mRpS22 (113517651): small subunit ribosomal protein S22 [K17401]
- mRpS23 (113512512): small subunit ribosomal protein S23 [K17402]
- mRpS24 (113518927): small subunit ribosomal protein S24 [K17403]
- mRpS25 (113514387): small subunit ribosomal protein S25 [K17404]
- mRpS26 (113522282): small subunit ribosomal protein S26 [K17405]
- 113509109: small subunit ribosomal protein S27 [K17406]
- mRpS28 (113518435): small subunit ribosomal protein S28 [K17407]
- mRpS29 (113518278): small subunit ribosomal protein S29 [K17408]
- mRpS30 (113510727): small subunit ribosomal protein S30 [K17409]
- mRpS31 (113518273): small subunit ribosomal protein S31 [K17410]
- mRpS33 (113513099): small subunit ribosomal protein S33 [K17411]
- mRpS34 (113521330): small subunit ribosomal protein S34 [K17412]
- mRpS35 (113520905): small subunit ribosomal protein S35 [K17413]
- 113520674: small subunit ribosomal protein S36 [K17414]
- mRpL37 (113519688): large subunit ribosomal protein L37 [K17418]
- mRpL38 (113512356): large subunit ribosomal protein L38 [K17419]
- mRpL39 (113520051): large subunit ribosomal protein L39 [K17420]
- mRpL41 (113516111): large subunit ribosomal protein L41 [K17422]
- mRpL42 (113518397): large subunit ribosomal protein L42 [K17423]
- mRpL43 (113510164): large subunit ribosomal protein L43 [K17424]
- mRpL44 (113515038): large subunit ribosomal protein L44 [K17425; EC 3.1.26.-]
- mRpL46 (113512550): large subunit ribosomal protein L46 [K17427]
- mRpL47 (113511639): large subunit ribosomal protein L47 [K17428]
- mRpL48 (113512467): large subunit ribosomal protein L48 [K17429]
- mRpL49 (113512913): large subunit ribosomal protein L49 [K17430]
- mRpL50 (113517558): large subunit ribosomal protein L50 [K17431]
- mRpL51 (113522817): large subunit ribosomal protein L51 [K17432]
- mRpL52 (113521040): large subunit ribosomal protein L52 [K17433]
- mRpL54 (128200345): large subunit ribosomal protein L54 [K17435]
- mRpL55 (113511932): large subunit ribosomal protein L55 [K17436]
- 113523336: pentatricopeptide repeat domain-containing protein 3 (small subunit ribosomal protein S39) [K17659]
- AT056_gr01 (26376105): mitochondrial 12S ribosomal RNA [K26191]
- AT056_gr02 (26376103): mitochondrial 16S ribosomal RNA [K26192]
